Proline degradation in Halobaculum magnesiiphilum NBRC 109044

Genome GCF_019823105.1 (Euryarchaeota); 2 of 2 orthologous groups present.

- AdhE, Succinate-semialdehyde dehydrogenase (COG1012; EC 1.2.1.16): K6T50_RS02630 (WP_222607877.1, 489 aa), K6T50_RS04045 (WP_222608127.1, 471 aa), K6T50_RS05835 (WP_222608457.1, 509 aa), K6T50_RS17465 (WP_222609511.1, 495 aa)
- PutA, Proline dehydrogenase (COG0506; EC 1.5.5.2): K6T50_RS13230 (WP_222607043.1, 279 aa)
